One subsystem of EMBL GEMs Vibrio proteolyticus NBRC 13287, a genome-scale metabolic model of Vibrio proteolyticus NBRC 13287: 214 reactions and 134 genes (part 1 of 2).
The model file names no subsystems; reactions are grouped by the subsystem or pathway that their identifiers have in BiGG, VMH, KEGG or MetaCyc, so a group may be only a fragment of its pathway.

- (S)-Propane-1,2-diol [periplasm] <-> (S)-Propane-1,2-diol [cytosol]. (S)-Propane-1,2-diol facilitated transport (periplasm), encoded by WP_021705920.1.
- ATP [cytosol] + H2O [cytosol] + 1,4-alpha-D-glucan [periplasm] -> 1,4-alpha-D-glucan [cytosol] + ADP [cytosol] + H+ [cytosol] + Phosphate [cytosol]. 1,4-alpha-D-glucan transport via ABC system (periplasm), encoded by WP_021704905.1 and WP_021704907.1 and WP_021704908.1 and WP_040902432.1.
- 2-dodecanoyl-sn-glycerol 3-phosphate [periplasm] -> 2-dodecanoyl-sn-glycerol 3-phosphate [cytosol]. 2-Acyl-sn-glycero-3-phosphatidate (n-C12:0) transporter via facilitated diffusion (periplasm), no gene assigned.
- 2-tetradecanoyl-sn-glycerol 3-phosphate [periplasm] -> 2-tetradecanoyl-sn-glycerol 3-phosphate [cytosol]. 2-Acyl-sn-glycero-3-phosphatidate (n-C14:0) transporter via facilitated diffusion (periplasm), no gene assigned.
- 2-tetradec-7-enoyl-sn-glycerol 3-phosphate [periplasm] -> 2-tetradec-7-enoyl-sn-glycerol 3-phosphate [cytosol]. 2-Acyl-sn-glycero-3-phosphatidate (n-C14:1) transporter via facilitated diffusion (periplasm), no gene assigned.
- 2-hexadecanoyl-sn-glycerol 3-phosphate [periplasm] -> 2-hexadecanoyl-sn-glycerol 3-phosphate [cytosol]. 2-Acyl-sn-glycero-3-phosphatidate (n-C16:0) transporter via facilitated diffusion (periplasm), no gene assigned.
- 2-hexadec-9-enoyl-sn-glycerol 3-phosphate [periplasm] -> 2-hexadec-9-enoyl-sn-glycerol 3-phosphate [cytosol]. 2-Acyl-sn-glycero-3-phosphatidate (n-C16:1) transporter via facilitated diffusion (periplasm), no gene assigned.
- 2-octadecanoyl-sn-glycerol 3-phosphate [periplasm] -> 2-octadecanoyl-sn-glycerol 3-phosphate [cytosol]. 2-Acyl-sn-glycero-3-phosphatidate (n-C18:0) transporter via facilitated diffusion (periplasm), no gene assigned.
- 2-octadec-11-enoyl-sn-glycerol 3-phosphate [periplasm] -> 2-octadec-11-enoyl-sn-glycerol 3-phosphate [cytosol]. 2-Acyl-sn-glycero-3-phosphatidate (n-C18:1) transporter via facilitated diffusion (periplasm), no gene assigned.
- 2-Acyl-sn-glycero-3-phosphoethanolamine (n-C12:0) [periplasm] -> 2-Acyl-sn-glycero-3-phosphoethanolamine (n-C12:0) [cytosol]. 2-Acyl-sn-glycero-3-phosphoethanolamine (n-C12:0) transporter via facilitated diffusion (periplasm), no gene assigned.
- 2-Acyl-sn-glycero-3-phosphoethanolamine (n-C14:0) [periplasm] -> 2-Acyl-sn-glycero-3-phosphoethanolamine (n-C14:0) [cytosol]. 2-Acyl-sn-glycero-3-phosphoethanolamine (n-C14:0) transporter via facilitated diffusion (periplasm), no gene assigned.
- 2-Acyl-sn-glycero-3-phosphoethanolamine (n-C14:1) [periplasm] -> 2-Acyl-sn-glycero-3-phosphoethanolamine (n-C14:1) [cytosol]. 2-Acyl-sn-glycero-3-phosphoethanolamine (n-C14:1) transporter via facilitated diffusion (periplasm), no gene assigned.
- 2-Acyl-sn-glycero-3-phosphoethanolamine (n-C16:0) [periplasm] -> 2-Acyl-sn-glycero-3-phosphoethanolamine (n-C16:0) [cytosol]. 2-Acyl-sn-glycero-3-phosphoethanolamine (n-C16:0) transporter via facilitated diffusion (periplasm), no gene assigned.
- 2-Acyl-sn-glycero-3-phosphoethanolamine (n-C16:1) [periplasm] -> 2-Acyl-sn-glycero-3-phosphoethanolamine (n-C16:1) [cytosol]. 2-Acyl-sn-glycero-3-phosphoethanolamine (n-C16:1) transporter via facilitated diffusion (periplasm), no gene assigned.
- 2-Acyl-sn-glycero-3-phosphoethanolamine (n-C18:0) [periplasm] -> 2-Acyl-sn-glycero-3-phosphoethanolamine (n-C18:0) [cytosol]. 2-Acyl-sn-glycero-3-phosphoethanolamine (n-C18:0) transporter via facilitated diffusion (periplasm), no gene assigned.
- 2-Acyl-sn-glycero-3-phosphoethanolamine (n-C18:1) [periplasm] -> 2-Acyl-sn-glycero-3-phosphoethanolamine (n-C18:1) [cytosol]. 2-Acyl-sn-glycero-3-phosphoethanolamine (n-C18:1) transporter via facilitated diffusion (periplasm), no gene assigned.
- 2-Acyl-sn-glycero-3-phosphoglycerol (n-C12:0) [periplasm] -> 2-Acyl-sn-glycero-3-phosphoglycerol (n-C12:0) [cytosol]. 2-Acyl-sn-glycero-3-phosphoglycerol (n-C12:0) transporter via facilitated diffusion (periplasm), no gene assigned.
- 2-Acyl-sn-glycero-3-phosphoglycerol (n-C14:0) [periplasm] -> 2-Acyl-sn-glycero-3-phosphoglycerol (n-C14:0) [cytosol]. 2-Acyl-sn-glycero-3-phosphoglycerol (n-C14:0) transporter via facilitated diffusion (periplasm), no gene assigned.
- 2-Acyl-sn-glycero-3-phosphoglycerol (n-C14:1) [periplasm] -> 2-Acyl-sn-glycero-3-phosphoglycerol (n-C14:1) [cytosol]. 2-Acyl-sn-glycero-3-phosphoglycerol (n-C14:1) transporter via facilitated diffusion (periplasm), no gene assigned.
- 2-Acyl-sn-glycero-3-phosphoglycerol (n-C16:0) [periplasm] -> 2-Acyl-sn-glycero-3-phosphoglycerol (n-C16:0) [cytosol]. 2-Acyl-sn-glycero-3-phosphoglycerol (n-C16:0) transporter via facilitated diffusion (periplasm), no gene assigned.
- 2-Acyl-sn-glycero-3-phosphoglycerol (n-C16:1) [periplasm] -> 2-Acyl-sn-glycero-3-phosphoglycerol (n-C16:1) [cytosol]. 2-Acyl-sn-glycero-3-phosphoglycerol (n-C16:1) transporter via facilitated diffusion (periplasm), no gene assigned.
- 2-Acyl-sn-glycero-3-phosphoglycerol (n-C18:0) [periplasm] -> 2-Acyl-sn-glycero-3-phosphoglycerol (n-C18:0) [cytosol]. 2-Acyl-sn-glycero-3-phosphoglycerol (n-C18:0) transporter via facilitated diffusion (periplasm), no gene assigned.
- 2-Acyl-sn-glycero-3-phosphoglycerol (n-C18:1) [periplasm] -> 2-Acyl-sn-glycero-3-phosphoglycerol (n-C18:1) [cytosol]. 2-Acyl-sn-glycero-3-phosphoglycerol (n-C18:1) transporter via facilitated diffusion (periplasm), no gene assigned.
- H+ [periplasm] + 4-Hydroxyphenylacetate [periplasm] -> H+ [cytosol] + 4-Hydroxyphenylacetate [cytosol]. 4 hydroxyphenylacetate transport in via proton symport periplasm, encoded by WP_021705050.1.
- Acetoacetate [periplasm] + H+ [periplasm] <-> Acetoacetate [cytosol] + H+ [cytosol]. Acetoacetate transport via proton symport  (periplasm), no gene assigned.
- Acetaldehyde [periplasm] <-> Acetaldehyde [cytosol]. Acetaldehyde reversible transport (periplasm), spontaneous (no gene).
- Phosphoenolpyruvate [cytosol] + N-Acetyl-D-glucosamine [periplasm] -> N-Acetyl-D-glucosamine 6-phosphate [cytosol] + Pyruvate [cytosol]. N-Acetyl-D-glucosamine transport via PEP:Pyr PTS  (periplasm), encoded by WP_011078325.1 and WP_021703767.1 and WP_021703797.1.
- H+ [periplasm] + Pyruvate [periplasm] <-> H+ [cytosol] + Pyruvate [cytosol]. Pyruvate reversible transport via proton symport (periplasm), encoded by WP_021707230.1.
- Phosphoenolpyruvate [cytosol] + N-Acetylmuramate [periplasm] -> N-acetylmuramate 6-phosphate [cytosol] + Pyruvate [cytosol]. N-acetylmuramate transport via PEP:Pyr PTS (periplasm), encoded by WP_011078325.1 and WP_021703766.1 and WP_021703767.1 and WP_021706740.1.
- O-Acetyl-L-serine [cytosol] -> O-Acetyl-L-serine [periplasm]. O-Acetyl-L-serine export via facilitated transport, encoded by WP_021703444.1 or WP_021705352.1 or WP_021706329.1 or WP_021707069.1.
- Acetate [periplasm] + H+ [periplasm] <-> Acetate [cytosol] + H+ [cytosol]. Acetate reversible transport via proton symport (periplasm), encoded by WP_021707230.1.
- Acetate [periplasm] + Sodium [periplasm] <-> Acetate [cytosol] + Sodium [cytosol]. Na+/Acetate symport (periplasm), encoded by WP_021707230.1.
- Adenine [periplasm] + H+ [periplasm] <-> Adenine [cytosol] + H+ [cytosol]. Adenine transport via proton symport (reversible) (periplasm), encoded by WP_021704634.1 or WP_021705120.1 or WP_021705862.1.
- 2-Oxoglutarate [periplasm] + H+ [periplasm] <-> 2-Oxoglutarate [cytosol] + H+ [cytosol]. 2-oxoglutarate reversible transport via symport (periplasm), encoded by WP_021704818.1.
- L-Alanine [periplasm] + Sodium [periplasm] -> L-Alanine [cytosol] + Sodium [cytosol]. L-alanine transport in via sodium symport (periplasm), encoded by WP_021705964.1.
- Phosphoenolpyruvate [cytosol] + Arbutin [periplasm] -> Arbutin 6-phosphate [cytosol] + Pyruvate [cytosol]. Arbutin transport via PEP:Pyr PTS (periplasm), no gene assigned.
- Arsenite [cytosol] + Sodium [periplasm] -> Sodium [cytosol] + Arsenite [periplasm]. Arsenite transporter via sodium antiport (periplasm), encoded by WP_021706371.1.
- ATP [cytosol] + H2O [cytosol] + L-Aspartate [periplasm] -> ADP [cytosol] + L-Aspartate [cytosol] + H+ [cytosol] + Phosphate [cytosol]. L-aspartate transport via ABC system (periplasm) (EC 3.6.3.21), encoded by WP_021703225.1 and WP_021703226.1 and WP_021703227.1 and WP_021703228.1.
- L-Aspartate [periplasm] + 3 H+ [periplasm] -> L-Aspartate [cytosol] + 3 H+ [cytosol]. L-asparate transport via proton symport (3 H) (periplasm), encoded by WP_021706048.1 or WP_021707242.1.
- L-Aspartate [periplasm] + H+ [periplasm] -> L-Aspartate [cytosol] + H+ [cytosol]. L-aspartate transport in via proton symport (periplasm), encoded by WP_021703656.1 or WP_021706020.1.
- Butyrate (n-C4:0) [periplasm] + H+ [periplasm] <-> Butyrate (n-C4:0) [cytosol] + H+ [cytosol]. Butyrate transport via proton symport, reversible (periplasm), encoded by WP_021707230.1.
- Butyrate (n-C4:0) [periplasm] + Sodium [periplasm] -> Butyrate (n-C4:0) [cytosol] + Sodium [cytosol]. Butyrate transport via sodium symport (periplasm), encoded by WP_021707230.1.
- ATP [cytosol] + H2O [cytosol] + Cys-Gly [periplasm] -> ADP [cytosol] + Cys-Gly [cytosol] + H+ [cytosol] + Phosphate [cytosol]. L-Cysteinylglycine (Cys-Gly) transport via ABC system (periplasm), no gene assigned.
- Choline [periplasm] + H+ [periplasm] -> Choline [cytosol] + H+ [cytosol]. Choline transport via proton symport (periplasm), encoded by WP_021705142.1.
- Phosphoenolpyruvate [cytosol] + N,N'-diacetylchitobiose [periplasm] -> Diacetylchitobiose-6-phosphate [cytosol] + Pyruvate [cytosol]. Chitobiose transport via PEP:Pyr PTS (periplasm), encoded by WP_021703767.1.
- CO2 [periplasm] <-> CO2 [cytosol]. CO2 transporter via diffusion (periplasm), spontaneous (no gene).
- ATP [cytosol] + H2O [cytosol] + L-Carnitine [periplasm] -> ADP [cytosol] + L-Carnitine [cytosol] + H+ [cytosol] + Phosphate [cytosol]. L-carnitine transport via ABC system (periplasm), encoded by WP_021704879.1 and WP_021704880.1 and WP_021704881.1.
- L-Carnitine [periplasm] + H+ [periplasm] <-> L-Carnitine [cytosol] + H+ [cytosol]. L-carnitine outward transport (H+ antiport), no gene assigned.
- ATP [cytosol] + H2O [cytosol] + D-Carnitine [periplasm] -> ADP [cytosol] + D-Carnitine [cytosol] + H+ [cytosol] + Phosphate [cytosol]. D-carnitine transport via ABC system (periplasm), encoded by WP_021704879.1 and WP_021704880.1 and WP_021704881.1.
- D-Carnitine [periplasm] + H+ [periplasm] <-> D-Carnitine [cytosol] + H+ [cytosol]. D-carnitine outward transport (H+ antiport), no gene assigned.
- Cytosine [periplasm] + H+ [periplasm] -> Cytosine [cytosol] + H+ [cytosol]. Cytosine transport in via proton symport (periplasm), encoded by WP_021704885.1.
- ATP [cytosol] + H2O [cytosol] + Crotonobetaine [periplasm] -> ADP [cytosol] + Crotonobetaine [cytosol] + H+ [cytosol] + Phosphate [cytosol]. Crotonobetaine transport via ABC system (periplasm), encoded by WP_021704879.1 and WP_021704880.1 and WP_021704881.1.
- Crotonobetaine [periplasm] + H+ [periplasm] <-> Crotonobetaine [cytosol] + H+ [cytosol]. Cronobetaine outward transport (H+ antiport), no gene assigned.
- 2-Dehydro-3-deoxy-D-gluconate [periplasm] + H+ [periplasm] <-> 2-Dehydro-3-deoxy-D-gluconate [cytosol] + H+ [cytosol]. 2-dehydro-3-deoxy-D-gluconate transport via proton symport, reversible (periplasm), no gene assigned.
- H+ [periplasm] + D-Lactate [periplasm] <-> H+ [cytosol] + D-Lactate [cytosol]. D-lactate transport via proton symport (periplasm), encoded by WP_021703585.1.
- Ethanol [periplasm] <-> Ethanol [cytosol]. Ethanol reversible transport via diffusion (periplasm), spontaneous (no gene).
- 2 Phosphate [cytosol] + D-Fructose 6-phosphate [periplasm] -> D-Fructose 6-phosphate [cytosol] + 2 Phosphate [periplasm]. Fructose-6-phosphate transport via phosphate antiport (periplasm), encoded by WP_021706478.1.
- ATP [cytosol] + Coenzyme A [cytosol] + H+ [periplasm] + Isobutyrate [periplasm] -> AMP [cytosol] + H+ [cytosol] + Diphosphate [cytosol] + Isobutyryl-CoA [cytosol]. Fatty-acid--CoA ligase (isobutanoate transport via vectoral Co-A coupling), no gene assigned.
- Formaldehyde [periplasm] <-> Formaldehyde [cytosol]. Formaldehyde transport via diffusion (periplasm), spontaneous (no gene).
- GTP [cytosol] + H2O [cytosol] + Fe3+ [periplasm] -> Fe3+ [cytosol] + GDP [cytosol] + H+ [cytosol] + Phosphate [cytosol]. Iron (III) transport via ABC system (GTP) (periplasm), encoded by WP_021707477.1.
- ATP [cytosol] + Enterochelin [cytosol] + H2O [cytosol] -> ADP [cytosol] + H+ [cytosol] + Phosphate [cytosol] + Enterochelin [periplasm]. Enterochelin transport2 via ABC system periplasm, encoded by WP_021706289.1.
- Formamide [cytosol] <-> Formamide [periplasm]. Formamide transport, no gene assigned.
- Phosphoenolpyruvate [cytosol] + D-Fructose [periplasm] -> D-Fructose 1-phosphate [cytosol] + Pyruvate [cytosol]. D-fructose transport via PEP:Pyr PTS (periplasm), encoded by (WP_011078325.1 and WP_021705255.1 and WP_021705257.1) or (WP_011078325.1 and WP_021703767.1 and WP_021705255.1 and WP_021705257.1).
- D-Fructuronate [periplasm] + H+ [periplasm] <-> D-Fructuronate [cytosol] + H+ [cytosol]. D-fructuronate transport via proton symport, reversible (periplasm), encoded by WP_021705725.1.
- Fumarate [periplasm] + 3 H+ [periplasm] -> Fumarate [cytosol] + 3 H+ [cytosol]. Fumarate transport via proton symport (3 H) (periplasm), encoded by WP_021705308.1 or WP_021706048.1 or WP_021707242.1.
- Succinate [cytosol] + Fumarate [periplasm] <-> Fumarate [cytosol] + Succinate [periplasm]. Succinate:fumarate antiporter (periplasm), encoded by WP_021705308.1 or WP_021706048.1 or WP_021707242.1.
- 3 H+ [periplasm] + Succinate [periplasm] -> 3 H+ [cytosol] + Succinate [cytosol]. Succintate transport via proton symport (3 H) (periplasm), encoded by WP_021706048.1 or WP_021707242.1.
- ATP [cytosol] + H2O [cytosol] + Sn-Glycero-3-phosphocholine [periplasm] -> ADP [cytosol] + Sn-Glycero-3-phosphocholine [cytosol] + H+ [cytosol] + Phosphate [cytosol]. Sn-glycerol-3-phosphocholine transport via ABC system (periplasm), encoded by WP_021703403.1 and WP_021703404.1 and WP_021703405.1 and WP_040902178.1.
- ATP [cytosol] + H2O [cytosol] + Sn-Glycero-3-phosphoethanolamine [periplasm] -> ADP [cytosol] + Sn-Glycero-3-phosphoethanolamine [cytosol] + H+ [cytosol] + Phosphate [cytosol]. Sn-glycerol-3-phosphoethanolamine transport via ABC system (periplasm), encoded by WP_021703403.1 and WP_021703404.1 and WP_021703405.1 and WP_040902178.1.
- ATP [cytosol] + H2O [cytosol] + Glycerophosphoglycerol [periplasm] -> ADP [cytosol] + Glycerophosphoglycerol [cytosol] + H+ [cytosol] + Phosphate [cytosol]. Sn-glycerol-3-phosphoglycerol transport via ABC system (periplasm), encoded by WP_021703403.1 and WP_021703404.1 and WP_021703405.1 and WP_040902178.1.
- ATP [cytosol] + H2O [cytosol] + Sn-Glycero-3-phospho-1-inositol [periplasm] -> ADP [cytosol] + Sn-Glycero-3-phospho-1-inositol [cytosol] + H+ [cytosol] + Phosphate [cytosol]. Sn-glycerol-3-phosphoethanolamine transport via ABC system (periplasm), encoded by WP_021703403.1 and WP_021703404.1 and WP_021703405.1 and WP_040902178.1.
- ATP [cytosol] + H2O [cytosol] + Glycerophosphoserine [periplasm] -> ADP [cytosol] + Glycerophosphoserine [cytosol] + H+ [cytosol] + Phosphate [cytosol]. Sn-glycerol-3-phosphoserine transport via ABC system (periplasm), encoded by WP_021703403.1 and WP_021703404.1 and WP_021703405.1 and WP_040902178.1.
- 2 Phosphate [cytosol] + D-Glucose 6-phosphate [periplasm] -> D-Glucose 6-phosphate [cytosol] + 2 Phosphate [periplasm]. Glucose-6-phosphate transport via phosphate antiport (periplasm), encoded by WP_021706478.1.
- Phosphoenolpyruvate [cytosol] + Galactitol [periplasm] -> Galactitol 1-phosphate [cytosol] + Pyruvate [cytosol]. Galactitol transport via PEP:Pyr PTS (periplasm), no gene assigned.
- 2 Phosphate [cytosol] + D-Glucosamine 6-phosphate [periplasm] -> D-Glucosamine 6-phosphate [cytosol] + 2 Phosphate [periplasm]. D-Glucosamine 6-phosphate transport via phosphate antiport (periplasm), encoded by WP_021706478.1.
- ATP [cytosol] + H2O [cytosol] + D-Glucose [periplasm] -> ADP [cytosol] + D-Glucose [cytosol] + H+ [cytosol] + Phosphate [cytosol]. D-glucose transport via ABC system (periplasm) (EC 3.6.3.17), encoded by WP_021703999.1 and WP_021704000.1 and WP_021704001.1 and WP_021704002.1.
- D-Gluconate [periplasm] + H+ [periplasm] <-> D-Gluconate [cytosol] + H+ [cytosol]. D-gluconate transport via proton symport, reversible (periplasm), encoded by WP_021705725.1 or WP_021706042.1.
- Phosphoenolpyruvate [cytosol] + D-Glucose [periplasm] -> D-Glucose 6-phosphate [cytosol] + Pyruvate [cytosol]. D-glucose transport via PEP:Pyr PTS (periplasm), encoded by (WP_011078325.1 and WP_021703766.1) or (WP_011078325.1 and WP_021703766.1 and WP_021703767.1 and WP_021706022.1).
- ATP [cytosol] + H2O [cytosol] + L-Glutamate [periplasm] -> ADP [cytosol] + L-Glutamate [cytosol] + H+ [cytosol] + Phosphate [cytosol]. L-glutamate transport via ABC system (periplasm) (EC 3.6.3.21), encoded by WP_021703225.1 and WP_021703226.1 and WP_021703227.1 and WP_021703228.1.
- L-Glutamate [periplasm] + H+ [periplasm] <-> L-Glutamate [cytosol] + H+ [cytosol]. L-glutamate transport via proton symport, reversible (periplasm), encoded by WP_021703656.1 or WP_021706020.1.
- L-Glutamate [periplasm] + Sodium [periplasm] -> L-Glutamate [cytosol] + Sodium [cytosol]. Na+/glutamate symport (periplasm), encoded by WP_021706248.1.
- D-Glyceraldehyde [periplasm] <-> D-Glyceraldehyde [cytosol]. Glyceraldehyde facilitated diffusion (periplasm), encoded by WP_021705920.1.
- ATP [cytosol] + H2O [cytosol] + Glycine betaine [periplasm] -> ADP [cytosol] + Glycine betaine [cytosol] + H+ [cytosol] + Phosphate [cytosol]. Glycine betaine transport via ABC system (periplasm), encoded by WP_021705070.1 and WP_021705072.1 and WP_040902519.1.
- ATP [cytosol] + H2O [cytosol] + Glycerol 2-phosphate [periplasm] -> ADP [cytosol] + Glycerol 2-phosphate [cytosol] + H+ [cytosol] + Phosphate [cytosol]. Sn-Glycerol 2-phosphate transport via ABC system (periplasm), encoded by WP_021703403.1 and WP_021703404.1 and WP_021703405.1 and WP_040902178.1.
- ATP [cytosol] + H2O [cytosol] + Glycerol 3-phosphate [periplasm] -> ADP [cytosol] + Glycerol 3-phosphate [cytosol] + H+ [cytosol] + Phosphate [cytosol]. Sn-Glycerol 3-phosphate transport via ABC system (periplasm) (EC 3.6.3.20), encoded by WP_021703403.1 and WP_021703404.1 and WP_021703405.1 and WP_040902178.1.
- Phosphate [cytosol] + Glycerol 3-phosphate [periplasm] -> Glycerol 3-phosphate [cytosol] + Phosphate [periplasm]. Glycerol-3-phosphate : phosphate antiporter (periplasm), encoded by WP_021706311.1.
- Glycolate [periplasm] + H+ [periplasm] <-> Glycolate [cytosol] + H+ [cytosol]. Glycolate transport via proton symport, reversible (periplasm), encoded by WP_021703585.1.
- Glycerol [cytosol] <-> Glycerol [periplasm]. Glycerol transport via channel (periplasm), encoded by WP_021705920.1 (can also be spontaneous).
- Glycine [periplasm] + Sodium [periplasm] -> Glycine [cytosol] + Sodium [cytosol]. Glycine transport in via sodium symport (periplasm), encoded by WP_021705964.1.
- ATP [cytosol] + Reduced glutathione [cytosol] + H2O [cytosol] -> ADP [cytosol] + H+ [cytosol] + Phosphate [cytosol] + Reduced glutathione [periplasm]. Glutathione export via ABC system (cytoplasm to periplasm), encoded by WP_021703637.1 and WP_040902129.1.
- Guanine [periplasm] + H+ [periplasm] -> Guanine [cytosol] + H+ [cytosol]. Guanine transport in via proton symport (periplasm), encoded by WP_021704634.1.
- Sodium [periplasm] + Bicarbonate [periplasm] -> Bicarbonate [cytosol] + Sodium [cytosol]. Bicarbonate transport (Na/HCO3 cotransport periplasme), encoded by WP_021705740.1.
- H2O [periplasm] <-> H2O [cytosol]. H2O transport via diffusion (periplasm), encoded by WP_021703918.1 (can also be spontaneous).
- Hydrogen sulfide [cytosol] -> Hydrogen sulfide [periplasm]. H2s transport (periplasm), spontaneous (no gene).
- 3-hydroxycinnamic acid [periplasm] + H+ [periplasm] <-> 3-hydroxycinnamic acid [cytosol] + H+ [cytosol]. 3-hydroxycinnamic acid transport via proton symport, reversible (periplasm), encoded by WP_040902183.1.
- H+ [periplasm] + Hexanoate (n-C6:0) [periplasm] <-> H+ [cytosol] + Hexanoate (n-C6:0) [cytosol]. Hexanoate transport via proton symport, reversible (periplasm), no gene assigned.
- ATP [cytosol] + H2O [cytosol] + L-Histidine [periplasm] -> ADP [cytosol] + H+ [cytosol] + L-Histidine [cytosol] + Phosphate [cytosol]. L-histidine transport via ABC system (periplasm) (EC 3.6.3.21), encoded by WP_021703225.1 and WP_021703226.1 and WP_021703227.1 and WP_021703228.1.
- L-Homoserine [cytosol] + H+ [periplasm] -> H+ [cytosol] + L-Homoserine [periplasm]. L-homoserineserine efflux via proton symport, encoded by WP_021707143.1.
- 3-(3-hydroxy-phenyl)propionate [periplasm] + H+ [periplasm] <-> 3-(3-hydroxy-phenyl)propionate [cytosol] + H+ [cytosol]. 3-(3-hydroxyphenyl)propionate transport via proton symport, reversible (periplasm), encoded by WP_040902183.1.
- ATP [cytosol] + H2O [cytosol] + L-Isoleucine [periplasm] -> ADP [cytosol] + H+ [cytosol] + L-Isoleucine [cytosol] + Phosphate [cytosol]. L-isoleucine transport via ABC system (periplasm), encoded by WP_021703225.1 and WP_021703226.1 and WP_021703227.1 and WP_021703228.1.
- H+ [periplasm] + L-Isoleucine [periplasm] <-> H+ [cytosol] + L-Isoleucine [cytosol]. L-isoleucine reversible transport via proton symport (periplasm), encoded by WP_021705648.1.
- H+ [cytosol] + Indole [cytosol] -> H+ [periplasm] + Indole [periplasm]. Indole transport via proton symport, irreversible (periplasm), encoded by WP_021705216.1 or (WP_021705216.1 and WP_021705217.1) or (WP_021705216.1 and WP_021705217.1 and WP_021706937.1).
- ATP [cytosol] + H2O [cytosol] + KDO(2)-lipid IV(A) [cytosol] -> ADP [cytosol] + H+ [cytosol] + Phosphate [cytosol] + KDO(2)-lipid IV(A) [periplasm]. KDO(2)-lipid IV A transport via ABC system (periplasm), encoded by WP_021704141.1 or WP_021706268.1.
- L-alanine-D-glutamate [periplasm] + H+ [periplasm] -> L-alanine-D-glutamate [cytosol] + H+ [cytosol]. L-alanyl-D-glutamate transport in via proton symport (periplasm), encoded by WP_021703791.1 or WP_021705055.1.
- L-alanine-L-glutamate [periplasm] + H+ [periplasm] -> L-alanine-L-glutamate [cytosol] + H+ [cytosol]. L-alanyl-L-glutamate transport in via proton symport (periplasm), encoded by WP_021703791.1 or WP_021705055.1.
- ATP [cytosol] + H2O [cytosol] + L-Leucine [periplasm] -> ADP [cytosol] + H+ [cytosol] + L-Leucine [cytosol] + Phosphate [cytosol]. L-leucine transport via ABC system (periplasm), encoded by WP_021703225.1 and WP_021703226.1 and WP_021703227.1 and WP_021703228.1.
- H+ [periplasm] + L-Leucine [periplasm] <-> H+ [cytosol] + L-Leucine [cytosol]. L-leucine reversible transport via proton symport (periplasm), encoded by WP_021705648.1.
- H+ [periplasm] + L-Lactate [periplasm] <-> H+ [cytosol] + L-Lactate [cytosol]. L-lactate reversible transport via proton symport (periplasm), encoded by WP_021703585.1.
- 3 H+ [periplasm] + L-Malate [periplasm] -> 3 H+ [cytosol] + L-Malate [cytosol]. Malate transport via proton symport (3 H) (periplasm), encoded by WP_021706048.1 or WP_021707242.1.
- ATP [cytosol] + H2O [cytosol] + Maltose [periplasm] -> ADP [cytosol] + H+ [cytosol] + Maltose [cytosol] + Phosphate [cytosol]. Maltose transport via ABC system (periplasm) (EC 3.6.3.19), encoded by WP_021704905.1 and WP_021704907.1 and WP_021704908.1 and WP_040902432.1.
- ATP [cytosol] + H2O [cytosol] + Maltohexaose [periplasm] -> ADP [cytosol] + H+ [cytosol] + Maltohexaose [cytosol] + Phosphate [cytosol]. Maltohexaose transport via ABC system (periplasm), encoded by WP_021704905.1 and WP_021704907.1 and WP_021704908.1 and WP_040902432.1.
- ATP [cytosol] + H2O [cytosol] + Maltopentaose [periplasm] -> ADP [cytosol] + H+ [cytosol] + Maltopentaose [cytosol] + Phosphate [cytosol]. Maltopentaose transport via ABC system (periplasm), encoded by WP_021704905.1 and WP_021704907.1 and WP_021704908.1 and WP_040902432.1.
- ATP [cytosol] + H2O [cytosol] + Maltotriose [periplasm] -> ADP [cytosol] + H+ [cytosol] + Maltotriose [cytosol] + Phosphate [cytosol]. Maltotriose transport via ABC system (periplasm) (EC 3.6.3), encoded by WP_021704905.1 and WP_021704907.1 and WP_021704908.1 and WP_040902432.1.
- ATP [cytosol] + H2O [cytosol] + Maltotetraose [periplasm] -> ADP [cytosol] + H+ [cytosol] + Maltotetraose [cytosol] + Phosphate [cytosol]. Maltotetraose transport via ABC system (periplasm) (EC 3.6.3), encoded by WP_021704905.1 and WP_021704907.1 and WP_021704908.1 and WP_040902432.1.

Subsystem: Transport, Inner Membrane